Organism: Qipengyuania atrilutea. Proteins placed by automatic annotation (unreviewed entries).

Sub-pathway: L-glutamate 5-semialdehyde from L-glutamate
Step 1 of 2: glutamate 5-kinase (EC 2.7.2.11). Genes: proB (HUV48_12740, A0A850H1L7)
  L-glutamate + ATP = L-glutamyl 5-phosphate + ADP [RHEA:14877]
Step 2 of 2: glutamate-5-semialdehyde dehydrogenase (EC 1.2.1.41). Genes: proA (HUV48_05240, A0A850HBH3)
  L-glutamate 5-semialdehyde + phosphate + NADP(+) = L-glutamyl 5-phosphate + NADPH + H(+) [RHEA:19541]

Sub-pathway: L-proline from L-glutamate 5-semialdehyde
Step 1 of 1: pyrroline-5-carboxylate reductase (EC 1.5.1.2). Genes: proC (HUV48_12760, A0A850H7Q9)
  L-proline + NADP(+) = (S)-1-pyrroline-5-carboxylate + NADPH + 2 H(+) [RHEA:14109]
  L-proline + NAD(+) = (S)-1-pyrroline-5-carboxylate + NADH + 2 H(+) [RHEA:14105]

Pathway: L-proline biosynthesis (amino-acid biosynthesis) in Qipengyuania atrilutea.
